Coenzyme metabolism > tetrapyrrol biosynthesis > heme biosynthesis and modification > heme oxygenase
Durio zibethinus, MapMan bin assignment (PLAZA 5.0)

Identifier: 7.12.5.2
Parent bin: Coenzyme metabolism > tetrapyrrol biosynthesis > heme biosynthesis and modification

Genes assigned to this bin (2):
- Duzib150G0402
- Duzib168G0619
